# Phytohormone action > auxin > biosynthesis > indole-3-acetamide (IAM) pathway

Organism: Fragaria vesca
Source: MapMan bin assignment (PLAZA 5.0)

Phytohormone action > auxin > biosynthesis > indole-3-acetamide (IAM) pathway > indole-3-acetamide hydrolase (1):
- FvH4_6g05640

Identifier: 11.2.1.2
Parent bin: Phytohormone action > auxin > biosynthesis
Child terms with annotated genes: Phytohormone action > auxin > biosynthesis > indole-3-acetamide (IAM) pathway > indole-3-acetamide hydrolase (1)
